Organism: Aspergillus bertholletiae. Proteins placed by automatic annotation (unreviewed entries).

Member: D-xylose reductase (NADPH) (EC 1.1.1.431); D-xylose reductase [NAD(P)H] (EC 1.1.1.307); D-xylose reductase (NADH) (EC 1.1.1.430). Genes: BDV26DRAFT_260139 (A0A5N7BBJ2)
  xylitol + NADP(+) = D-xylose + NADPH + H(+) [RHEA:27445]
  xylitol + NAD(+) = D-xylose + NADH + H(+) [RHEA:27441]

Pathway: D-xylose degradation (carbohydrate metabolism) in Aspergillus bertholletiae.
